Organism: Sulfurospirillum barnesii SES-3. Proteins placed by automatic annotation (unreviewed entries).

Sub-pathway: AMP from IMP
Step 1 of 2: adenylosuccinate synthase (EC 6.3.4.4). Genes: purA (Sulba_2041, I3XZE6)
  IMP + L-aspartate + GTP = N(6)-(1,2-dicarboxyethyl)-AMP + GDP + phosphate + 2 H(+) [RHEA:15753]
Step 2 of 2: adenylosuccinate lyase (EC 4.3.2.2). Genes: Sulba_0073 (I3XTX8)
  (2S)-2-[5-amino-1-(5-phospho-beta-D-ribosyl)imidazole-4-carboxamido]succinate = 5-amino-1-(5-phospho-beta-D-ribosyl)imidazole-4-carboxamide + fumarate [RHEA:23920]
  N(6)-(1,2-dicarboxyethyl)-AMP = fumarate + AMP [RHEA:16853]

Pathway: AMP biosynthesis via de novo pathway (purine metabolism) in Sulfurospirillum barnesii SES-3.
